Organism: Streptomyces hawaiiensis. Proteins placed by automatic annotation (unreviewed entries).

Sub-pathway: L-ectoine from L-aspartate 4-semialdehyde
Step 1 of 3: diaminobutyrate--2-oxoglutarate transaminase (EC 2.6.1.76). Genes: ectB (CEB94_09865, A0A6G5RBC8)
  L-2,4-diaminobutanoate + 2-oxoglutarate = L-aspartate 4-semialdehyde + L-glutamate [RHEA:11160]
Step 2 of 3: diaminobutyrate acetyltransferase (EC 2.3.1.178). Genes: ectA (CEB94_09860, A0A6G5RAK3)
  L-2,4-diaminobutanoate + acetyl-CoA = (2S)-4-acetamido-2-aminobutanoate + CoA + H(+) [RHEA:16901]
Step 3 of 3: ectoine synthase (EC 4.2.1.108). Genes: ectC (CEB94_09870, A0A6G5RAW1)
  (2S)-4-acetamido-2-aminobutanoate = L-ectoine + H2O [RHEA:17281]

Pathway: ectoine biosynthesis (amine and polyamine biosynthesis) in Streptomyces hawaiiensis.
